Organism: Linum usitatissimum
Source: PlantRegMap

Targets with a motif in a conserved element (38):
Lus10027454.g, Lus10033272.g, Lus10032625.g, Lus10008336.g, Lus10003639.g, Lus10008402.g, Lus10015058.g, Lus10008335.g, Lus10030729.g, Lus10028402.g, Lus10020260.g, Lus10028401.g, Lus10039836.g, Lus10005297.g, Lus10039137.g, Lus10041108.g, Lus10018359.g, Lus10028457.g, Lus10005519.g, Lus10030147.g, Lus10027934.g, Lus10023922.g, Lus10041855.g, Lus10014419.g, Lus10038220.g,
Lus10018601.g, Lus10009952.g, Lus10030817.g, Lus10006404.g, Lus10024667.g, Lus10013820.g, Lus10034736.g, Lus10025883.g, Lus10026857.g, Lus10012048.g, Lus10005518.g, Lus10001730.g, Lus10013211.g

Regulon: Lus10028352.g targets
